Organism: Amborella trichopoda
Source: MapMan bin assignment (PLAZA 5.0)

Genes assigned to this bin (1):
- ATR0626G012

MapMan bin: Protein biosynthesis > organelle machinery > mitochondrial ribosome > small ribosomal subunit proteome > component mtRPS16
Identifier: 17.7.1.2.14
Parent bin: Protein biosynthesis > organelle machinery > mitochondrial ribosome > small ribosomal subunit proteome
